IGKV3-11: predicted functional interactions
Reactome functional interaction network. Organism: Homo sapiens.

- IGKV3-11 has a predicted functional interaction (classifier score) with FCRL2 (0.90), FCRL5 (0.98), IGHJ1 (0.92), IGHV1-18 (1.00), IGHV1-24 (1.00), IGHV1-3 (0.99), IGHV1-45 (0.99), IGHV1-58 (1.00), IGHV1-69D (0.99), IGHV2-26 (1.00), IGHV2-70D (0.94), IGHV3-15 (1.00), IGHV3-20 (1.00), IGHV3-21 (1.00), IGHV3-43 (1.00), IGHV3-49 (1.00), IGHV3-64 (1.00), IGHV3-66 (1.00), IGHV3-72 (1.00), IGHV3-73 (1.00), IGHV3-74 (1.00), IGHV4-28 (1.00), IGHV4-31 (1.00), IGHV4-4 (1.00), IGHV4-61 (1.00), IGHV5-51 (1.00), IGHV6-1 (1.00), IGKJ1 (0.89), IGKV1-13 (0.96), IGKV1-27 (1.00), IGKV1-6 (1.00), IGKV1-8 (0.99), IGKV1-9 (1.00), IGKV1D-13 (0.96), IGKV1D-17 (0.95), IGKV1D-33 (0.98), IGKV1D-39 (0.99), IGKV1D-43 (0.95), IGKV1D-8 (0.99), IGKV2-24 (1.00), IGKV2-28 (0.99), IGKV2D-29 (1.00), IGKV3D-11 (0.99), IGKV3D-15 (1.00), IGKV3D-7 (0.93), IGKV6-21 (1.00), IGKV6D-21 (0.95), IGLJ1 (0.91), IGLV3-10 (1.00), IGLV3-9 (1.00), IGLV9-49 (1.00), LAX1 (0.93), LY9 (0.89), SLAMF6 (0.94), TNFRSF13B (0.89), TNFRSF17 (0.96).